Organism: Laetiporus sulphureus 93-53. Proteins placed by automatic annotation (unreviewed entries).

Member: ribonucleoside-diphosphate reductase (EC 1.17.4.1). Genes: LAESUDRAFT_641195 (A0A165HJW0)
  a 2'-deoxyribonucleoside 5'-diphosphate + [thioredoxin]-disulfide + H2O = a ribonucleoside 5'-diphosphate + [thioredoxin]-dithiol [RHEA:23252]

Pathway: DNA replication (genetic information processing) in Laetiporus sulphureus 93-53.
